# Biotin metabolism - Halomonas halophila
KEGG pathway hhao00780
Organism: Halomonas halophila (Prokaryotes > Bacteria > other Gammaproteobacteria > Halomonas)
The steps and any description are KEGG's general ones. This genome's genes are matched to them by orthology.
Class: Metabolism > Metabolism of cofactors and vitamins

Biotin (vitamin H or vitamin B7) is the essential cofactor of biotin-dependent carboxylases, such as pyruvate carboxylase and acetyl-CoA carboxylase. Mammals cannot synthesize biotin, while in bacteria, fungi, and plants it is synthesized from pimelate thioester through different pathways. In E. coli and many organisms, pimelate thioester is derived from malonyl-ACP. The pathway starts with the methylation to malonyl-ACP methyl ester, followed by the fatty acid chain elongation cycle to form pimeloyl-ACP methyl ester, which is then demethylated to form pimeloyl-ACP. Pimeloyl-ACP is converted to biotin through the final four steps in the biotin bicyclic ring assembly, which are conserved among biotin-producing organisms. In B. subtilis, biotin is derived from pimeloyl-ACP formed by oxidative cleavage of long-chain acyl-ACPs. Some bacteria synthesize biotin from pimeloyl-CoA derived from pimelate. Biotin is covalently attached to biotin-dependent carboxylase by biotin protein ligase, also known as holocarboxylase synthase in mammals, to form an active holocarboxylase. After degradation of the biotinylated carboxylase into biocytin, it is further degraded by biotinidase to release free biotin, which is recycled in holocarboxylase synthesis. Biotin is catabolized by beta-oxidation of the valeric acid side chain or oxidation of sulfur in the heterocyclic ring.

Biotin biosynthesis, pimeloyl-ACP/CoA => biotin (module M00123, complete in this genome):
Step 1: Pimeloyl-[acyl-carrier protein] => 8-Amino-7-oxononanoate. Pimeloyl-[acyl-carrier protein] + L-Alanine <=> 8-Amino-7-oxononanoate + Acyl-carrier protein + CO2 (R10124, EC 2.3.1.47). Catalysed by 8-amino-7-oxononanoate synthase: bioF (QWG60_06755).
Step 2: New starting compound: Pimeloyl-CoA => 8-Amino-7-oxononanoate. Pimeloyl-CoA + L-Alanine <=> 8-Amino-7-oxononanoate + CoA + CO2 (R03210, EC 2.3.1.47). Catalysed by 8-amino-7-oxononanoate synthase: bioF.
Step 3: 8-Amino-7-oxononanoate => 7,8-Diaminononanoate. S-Adenosyl-L-methionine + 8-Amino-7-oxononanoate <=> S-Adenosyl-4-methylthio-2-oxobutanoate + 7,8-Diaminononanoate (R03231, EC 2.6.1.62). Catalysed by adenosylmethionine---8-amino-7-oxononanoate aminotransferase: bioA (QWG60_06720).
Step 4: 7,8-Diaminononanoate => Dethiobiotin. ATP + 7,8-Diaminononanoate + CO2 <=> ADP + Orthophosphate + Dethiobiotin (R03182, EC 6.3.3.3). Catalysed by dethiobiotin synthetase: bioD (QWG60_06740).
Step 5: Dethiobiotin => Biotin. Dethiobiotin + Sulfur donor + 2 S-Adenosyl-L-methionine + 2 e- + 2 H+ <=> Biotin + 2 L-Methionine + 2 5'-Deoxyadenosine (R01078, EC 2.8.1.6). Catalysed by biotin synthase: bioB (QWG60_06760).

Pimeloyl-ACP biosynthesis, BioC-BioH pathway, malonyl-ACP => pimeloyl-ACP (module M00572, partly present):
Step 1: Malonyl-[acyl-carrier protein] => Malonyl-[acp] methyl ester. S-Adenosyl-L-methionine + Malonyl-[acyl-carrier protein] <=> S-Adenosyl-L-homocysteine + Malonyl-[acp] methyl ester (R09543, EC 2.1.1.197). Catalysed by malonyl-CoA O-methyltransferase: QWG60_06745.
Step 2: Malonyl-[acp] methyl ester => 3-Ketoglutaryl-[acp] methyl ester. Malonyl-[acp] methyl ester + Malonyl-[acyl-carrier protein] <=> 3-Ketoglutaryl-[acp] methyl ester + CO2 + Acyl-carrier protein (R10115, EC 2.3.1.179, 2.3.1.41). Catalysed by 3-oxoacyl-[acyl-carrier-protein] synthase I: fabB (QWG60_15265); 3-oxoacyl-[acyl-carrier-protein] synthase II: fabF (QWG60_10685).
Step 3: 3-Ketoglutaryl-[acp] methyl ester => 3-Hydroxyglutaryl-[acp] methyl ester. 3-Ketoglutaryl-[acp] methyl ester + NADPH + H+ <=> 3-Hydroxyglutaryl-[acp] methyl ester + NADP+ (R10116, EC 1.1.1.100). Catalysed by 3-oxoacyl-[acyl-carrier protein] reductase: QWG60_09835, fabG (QWG60_10695).
Step 4: 3-Hydroxyglutaryl-[acp] methyl ester => Enoylglutaryl-[acp] methyl ester. 3-Hydroxyglutaryl-[acp] methyl ester <=> Enoylglutaryl-[acp] methyl ester + H2O (R10117, EC 4.2.1.59). Catalysed by 3-hydroxyacyl-[acyl-carrier-protein] dehydratase: fabZ (QWG60_14430).
Step 5: Enoylglutaryl-[acp] methyl ester => Glutaryl-[acp] methyl ester. Reaction R10118. No gene is listed for this step.
Step 6: Glutaryl-[acp] methyl ester => 3-Ketopimeloyl-[acp] methyl ester. Glutaryl-[acp] methyl ester + Malonyl-[acyl-carrier protein] <=> 3-Ketopimeloyl-[acp] methyl ester + CO2 + Acyl-carrier protein (R10119, EC 2.3.1.179, 2.3.1.41). Catalysed by 3-oxoacyl-[acyl-carrier-protein] synthase I: fabB; 3-oxoacyl-[acyl-carrier-protein] synthase II: fabF.
Step 7: 3-Ketopimeloyl-[acp] methyl ester => 3-Hydroxypimeloyl-[acp] methyl ester. 3-Ketopimeloyl-[acp] methyl ester + NADPH + H+ <=> 3-Hydroxypimeloyl-[acp] methyl ester + NADP+ (R10120, EC 1.1.1.100). Catalysed by 3-oxoacyl-[acyl-carrier protein] reductase: QWG60_09835, fabG.
Step 8: 3-Hydroxypimeloyl-[acp] methyl ester => Enoylpimeloyl-[acp] methyl ester. 3-Hydroxypimeloyl-[acp] methyl ester <=> Enoylpimeloyl-[acp] methyl ester + H2O (R10121, EC 4.2.1.59). Catalysed by 3-hydroxyacyl-[acyl-carrier-protein] dehydratase: fabZ.
Step 9: Enoylpimeloyl-[acp] methyl ester => Pimeloyl-[acyl-carrier protein] methyl ester. Reaction R10122. No gene is listed for this step.
Step 10: Pimeloyl-[acyl-carrier protein] methyl ester => Pimeloyl-[acyl-carrier protein]. Pimeloyl-[acyl-carrier protein] methyl ester + H2O <=> Pimeloyl-[acyl-carrier protein] + Methanol (R09725, EC 3.1.1.85). Catalysed by pimeloyl-[acyl-carrier protein] methyl ester esterase: QWG60_06750.

Further reactions:
* 8-Amino-7-(carboxyamino)nonanoate => Dethiobiotin. 8-Amino-7-(carboxyamino)nonanoate + ATP <=> Dethiobiotin + ADP + Orthophosphate (R12934, EC 6.3.3.3). Catalysed by dethiobiotin synthetase: bioD.
* Biotin => Biotinyl-5'-AMP. ATP + Biotin <=> Diphosphate + Biotinyl-5'-AMP (R01074, EC 6.3.4.15). Catalysed by BirA family transcriptional regulator, biotin operon repressor / biotin---[acetyl-CoA-carboxylase] ligase: QWG60_15530.
* Biotinyl-5'-AMP => Holo-[carboxylase]. Biotinyl-5'-AMP + Apo-[carboxylase] <=> AMP + Holo-[carboxylase] (R05145, EC 6.3.4.15). Catalysed by BirA family transcriptional regulator, biotin operon repressor / biotin---[acetyl-CoA-carboxylase] ligase: QWG60_15530.

Modules complete in this genome:
* Biotin biosynthesis, pimeloyl-ACP/CoA => biotin (M00123)
